Organism: Zea mays CML52
Source: MaizeGDB_E2P2_CML52 E2P2 pathway table (computationally predicted pathway/genome database)

Reactions in order:
1. GDP-β-L-galactose + α-D-glucopyranose 1-phosphate => β-L-galactose 1-phosphate + GDP-α-D-glucose (EC 2.7.7.69)
   enzyme: GDP-L-galactose/GDP-D-glucose: hexose 1-phosphate guanylyltransferase, encoded by Zm00019ab136850, Zm00019ab254840
   follows step 3
2. GDP-α-D-glucose => GDP-α-D-mannose (EC 5.1.3)
   no enzyme is linked to this step in the database
3. GDP-α-D-mannose <=> GDP-β-L-galactose (EC 5.1.3.18)
   enzyme: GDP-mannose 3,5-epimerase, encoded by Zm00019ab047010, Zm00019ab158260

Genes (4): Zm00019ab136850, Zm00019ab254840, Zm00019ab047010, Zm00019ab158260

The pathway described above is: extended VTC2 cycle

Identifier: PWY4FS-13
Pathway class: Sugar Degradation
Linked pathways: β-L-galactose 1-phosphate -> L-ascorbate biosynthesis I (L-galactose pathway)
Evidence in the reference record: author statement, experimental
References: PMID 17485667, 17950389

Summary (from the reference record of this pathway):
Ascorbate (vitamin C) is an important antioxidant and an enzyme cofactor. Higher plants and higher animals (but not humans) can synthesize ascorbate. Plants provide the major dietary vitamin C source for humans. The plant ascorbate biosynthesis pathways have only been recently proposed. They differ from what was found in mammals. About the different routes of ascorbate biosynthesis in plants: The existence of alternative routes in plants and the contribution of each route to ascorbate biosynthesis in vivo have been under debate. Wheeler et al originally proposed a so called linear L-galactose pathway (see L-ascorbate biosynthesis I (L-galactose pathway)) that will require PMI (phosphomannose isomerase), PMM (phosphomannomutase) and VTC1 (GDP-D-mannose pyrophosphorylase) among the others [PMID 9620799]. The failure of detecting PMI activity in many plants in the past has prompted the search for alternative routes and the subsequent proposal of the L-gulose pathway (see L-ascorbate biosynthesis II (L-gulose pathway)) [PMID 12954627], VTC2 cycle (see VTC2 cycle) [PMID 17485667], and extended VTC2 cycle (depicted here) [PMID 17950389]. However, the recent detection of PMI activity in Arabidopsis, the lower ascorbate contents observed in a PMI silencing line of tobacco, and conversely the higher ascorbate contents obtained in a PMI over-expressing line, and the lower ascorbate levels in the Arabidopsis VTC1 mutants all argue in favor of the linear L-galactose pathway (reviewed in [PMID 18824398]). Another controversial is on VTC2/VTC5. Two activities of VTC2 have been reported, GDP-L-galactose phosphorylase and GDP-L-galactose: hexose-1-P guanylyltransferase. One study suggested the major activity of VTC2 being the guanylyltransferase activity [PMID 17485667], whereas another study suggested phosphorylase being the major activity of VTC2 [PMID 17462988]. The guanylyltransferase activity is critical for the VTC2 cycle and the extended VTC2 cycle. Nonetheless, both activities lead to the formation of L-galactose-1-P, an intermediate in the L-galactose pathway. Arabidopsis double mutants of VTC2/VTC5 are seedling lethal, which can be rescued by supplementation with L-galactose [PMID 17877701]. It demonstrates that the L-galactose pathway is a critical source of ascorbate, at least in Arabidopsis. The extended VTC2 cycle, includes an extra yet unidentified enzyme in comparison with the VTC2 cycle. The putative GDP-D-mannose 2"-epimerase catalyzes the reversible conversion of GDP-D-glucose to GDP-D-mannose. GDP-D-glucose, that can be formed by VTC2, strongly inhibits the GDP-D-mannose 3",5"-epimerase, another enzyme in the VTC2 cycle. Thus, the conversion of the "toxic" GDP-D-glucose by the extended VTC2 cycle puts the pathway in favor over the original VTC2 cycle (reviewed in [PMID 17950389]). In addition, the extended VTC2 cycle can make direct use of D-glucose-1-P which is derived from photosynthesis. The intermediate GDP-sugars in ascorbate biosynthesis are also substrates for cell wall polysaccharides and protein glycosylation.
